Glycosaminoglycan degradation - Postia placenta
KEGG pathway ppl00531
Organism: Postia placenta (Eukaryotes > Fungi > Basidiomycetes > Agaricomycetes)
Derived from the reference map by orthology, which does not show that the pathway is active here.
Only part of this genome's gene assignments is listed here.
Class: Metabolism > Glycan biosynthesis and metabolism

Reactions
- (Gal)1 (GlcNAc)2 (S)1 => (Gal)1 (GlcNAc)1 (S)1. G13074 + H2O <=> G01391 + N-Acetyl-D-glucosamine (R07809, EC 3.2.1.52). Catalysed by hexosaminidase: POSPLDRAFT_106181, POSPLDRAFT_134894, POSPLDRAFT_134907, POSPLDRAFT_135046, POSPLDRAFT_61331.
- (Gal)1 (GlcNAc)2 (S)2 => (Gal)1 (GlcNAc)1 (S)1. G13073 + H2O <=> G01391 + N-Acetyl-D-glucosamine 6-sulfate (R07810, EC 3.2.1.52). Catalysed by hexosaminidase: POSPLDRAFT_106181, POSPLDRAFT_134894, POSPLDRAFT_134907, POSPLDRAFT_135046, POSPLDRAFT_61331.
